Organism: Acer truncatum
Source: MapMan bin assignment (PLAZA 5.0)

Genes assigned to this bin (2):
- Atru.chr1.1187
- Atru.chr3.849

MapMan bin: Cell cycle organisation > mitosis and meiosis > meiotic recombination > meiotic exit > meiotic exit regulator (MS5/TDM1)
Identifier: 13.3.5.6.1
Parent bin: Cell cycle organisation > mitosis and meiosis > meiotic recombination > meiotic exit
